MapMan bin: Lipid metabolism > lipid degradation > phospholipase activities > phospholipase A2 activities > phospholipase A2 (pPLA2-II)
Species: Tarenaya hassleriana
Database: MapMan bin assignment (PLAZA 5.0)
Identifier: 5.7.2.2.3
Parent bin: Lipid metabolism > lipid degradation > phospholipase activities > phospholipase A2 activities

Genes assigned to this bin (7):
THA.LOC104803684, THA.LOC104819462, THA.LOC104819835, THA.LOC104819836, THA.LOC104819838, THA.LOC104819839, THA.LOC104819842
